Spermidine biosynthesis in Shewanella polaris

Class: Amine and polyamine biosynthesis. Proteins placed by automatic annotation (unreviewed entries).

Sub-pathway: spermidine from putrescine
Step 1 of 1: spermidine synthase (EC 2.5.1.16). Genes: speE (FH971_16950, A0A4Y5YKN9)
  S-adenosyl 3-(methylsulfanyl)propylamine + putrescine = S-methyl-5'-thioadenosine + spermidine + H(+) [RHEA:12721]
